GSMUA_Achr9G05260_001 targets (part 6 of 7)
Musa acuminata, PlantRegMap

Method: promoter scan with the factor's binding motif, no further support

Genes with the motif in their promoter, continued:
GSMUA_Achr11G18650_001, GSMUA_Achr4G20450_001, GSMUA_Achr4G08080_001, GSMUA_AchrUn_randomG04860_001, GSMUA_Achr3G23370_001, GSMUA_Achr6G32930_001, GSMUA_Achr2G21550_001, GSMUA_Achr9G10420_001, GSMUA_Achr2G13880_001, GSMUA_Achr6G14510_001, GSMUA_Achr1G08020_001, GSMUA_Achr6G00510_001, GSMUA_Achr6G19410_001, GSMUA_Achr4G20550_001, GSMUA_Achr4G27150_001, GSMUA_AchrUn_randomG17970_001, GSMUA_Achr2G20200_001, GSMUA_Achr6G10320_001, GSMUA_Achr6G17230_001, GSMUA_Achr7G10010_001, GSMUA_Achr7G24590_001, GSMUA_Achr4G32460_001, GSMUA_Achr1G08790_001, GSMUA_Achr5G18060_001, GSMUA_Achr5G26380_001,
GSMUA_Achr4G07760_001, GSMUA_Achr6G27820_001, GSMUA_Achr2G22080_001, GSMUA_Achr8G25530_001, GSMUA_Achr11G20540_001, GSMUA_Achr8G27380_001, GSMUA_Achr10G02490_001, GSMUA_Achr10G13890_001, GSMUA_Achr3G11400_001, GSMUA_Achr2G14030_001, GSMUA_Achr10G26130_001, GSMUA_Achr1G01370_001, GSMUA_Achr10G13510_001, GSMUA_Achr5G24470_001, GSMUA_Achr1G01330_001, GSMUA_Achr8G23410_001, GSMUA_Achr1G07240_001, GSMUA_Achr6G22350_001, GSMUA_Achr10G09050_001, GSMUA_Achr7G00120_001, GSMUA_Achr9G09220_001, GSMUA_AchrUn_randomG20980_001, GSMUA_Achr1G21890_001, GSMUA_Achr2G16730_001, GSMUA_Achr9G06380_001,
GSMUA_Achr1G03870_001, GSMUA_Achr10G09080_001, GSMUA_Achr10G18450_001, GSMUA_Achr5G20390_001, GSMUA_Achr9G20010_001, GSMUA_Achr6G31530_001, GSMUA_Achr6G03320_001, GSMUA_Achr7G15920_001, GSMUA_AchrUn_randomG01720_001, GSMUA_Achr2G00750_001, GSMUA_Achr4G29680_001, GSMUA_Achr9G26240_001, GSMUA_Achr8G15470_001, GSMUA_Achr1G15620_001, GSMUA_Achr6G17720_001, GSMUA_Achr11G16670_001, GSMUA_Achr10G25230_001, GSMUA_Achr7G17920_001, GSMUA_Achr11G16490_001, GSMUA_Achr7G04410_001, GSMUA_AchrUn_randomG01640_001, GSMUA_Achr11G12850_001, GSMUA_Achr3G27760_001, GSMUA_Achr6G17870_001, GSMUA_Achr3G06160_001,
GSMUA_Achr10G08440_001, GSMUA_Achr7G13170_001, GSMUA_Achr6G29040_001, GSMUA_AchrUn_randomG02690_001, GSMUA_Achr3G23380_001, GSMUA_Achr10G12350_001, GSMUA_Achr9G23950_001, GSMUA_Achr7G21240_001, GSMUA_Achr10G28320_001, GSMUA_Achr11G21110_001, GSMUA_Achr10G12890_001, GSMUA_Achr8G29510_001, GSMUA_Achr7G10630_001, GSMUA_Achr10G20460_001, GSMUA_Achr6G20230_001, GSMUA_Achr6G20510_001, GSMUA_Achr8G33510_001, GSMUA_Achr1G12340_001, GSMUA_Achr7G20660_001, GSMUA_AchrUn_randomG00150_001, GSMUA_Achr6G02760_001, GSMUA_AchrUn_randomG20620_001, GSMUA_Achr8G01650_001, GSMUA_AchrUn_randomG21240_001, GSMUA_Achr9G14000_001,
GSMUA_Achr8G28300_001, GSMUA_Achr9G15050_001, GSMUA_Achr7G27360_001, GSMUA_Achr3G06000_001, GSMUA_Achr5G29610_001, GSMUA_Achr5G18670_001, GSMUA_AchrUn_randomG05260_001, GSMUA_Achr1G22900_001, GSMUA_Achr4G22970_001, GSMUA_Achr9G25470_001, GSMUA_AchrUn_randomG00030_001, GSMUA_Achr6G18540_001, GSMUA_Achr8G11170_001, GSMUA_Achr3G11650_001, GSMUA_Achr4G01210_001, GSMUA_AchrUn_randomG25750_001, GSMUA_Achr2G06930_001, GSMUA_Achr5G23400_001, GSMUA_Achr8G31150_001, GSMUA_Achr1G14930_001, GSMUA_Achr3G08820_001, GSMUA_Achr4G07720_001, GSMUA_Achr2G19700_001, GSMUA_Achr11G18220_001, GSMUA_Achr7G03990_001,
GSMUA_Achr6G10540_001, GSMUA_Achr4G19870_001, GSMUA_Achr4G07140_001, GSMUA_Achr5G28730_001, GSMUA_Achr3G10970_001, GSMUA_Achr2G21080_001, GSMUA_Achr11G01170_001, GSMUA_Achr8G21190_001, GSMUA_Achr3G30960_001, GSMUA_Achr3G12140_001, GSMUA_Achr3G11950_001, GSMUA_Achr6G23620_001, GSMUA_Achr6G29620_001, GSMUA_Achr5G16020_001, GSMUA_Achr6G10720_001, GSMUA_Achr2G16400_001, GSMUA_Achr7G14170_001, GSMUA_Achr11G13770_001, GSMUA_Achr9G25430_001, GSMUA_Achr10G23780_001, GSMUA_Achr7G01240_001, GSMUA_Achr4G25780_001, GSMUA_Achr3G31560_001, GSMUA_Achr11G03760_001, GSMUA_Achr4G03790_001,
GSMUA_Achr2G15320_001, GSMUA_Achr11G10940_001, GSMUA_Achr7G20800_001, GSMUA_Achr8G20170_001, GSMUA_Achr2G03380_001, GSMUA_Achr7G25360_001, GSMUA_Achr5G13850_001, GSMUA_Achr4G20320_001, GSMUA_Achr9G17490_001, GSMUA_Achr6G31010_001, GSMUA_Achr5G04310_001, GSMUA_Achr2G16790_001, GSMUA_Achr5G23010_001, GSMUA_Achr6G28200_001, GSMUA_AchrUn_randomG10780_001, GSMUA_Achr7G21010_001, GSMUA_Achr3G16390_001, GSMUA_Achr11G20600_001, GSMUA_Achr8G21600_001, GSMUA_Achr10G02580_001, GSMUA_AchrUn_randomG05330_001, GSMUA_Achr3G17540_001, GSMUA_Achr6G17850_001, GSMUA_AchrUn_randomG11240_001, GSMUA_Achr2G16210_001,
GSMUA_Achr3G11820_001, GSMUA_Achr11G22470_001, GSMUA_Achr3G04360_001, GSMUA_Achr2G22310_001, GSMUA_Achr5G00960_001, GSMUA_Achr9G17930_001, GSMUA_Achr8G27610_001, GSMUA_Achr10G14940_001, GSMUA_Achr4G14980_001, GSMUA_Achr4G26840_001, GSMUA_Achr4G03220_001, GSMUA_Achr6G09910_001, GSMUA_Achr8G05820_001, GSMUA_Achr6G26620_001, GSMUA_Achr1G14560_001, GSMUA_Achr5G10430_001, GSMUA_Achr10G24220_001, GSMUA_Achr11G23710_001, GSMUA_Achr8G05490_001, GSMUA_Achr9G12540_001, GSMUA_Achr8G32590_001, GSMUA_Achr1G11600_001, GSMUA_Achr7G27230_001, GSMUA_Achr11G09900_001, GSMUA_Achr11G08500_001,
GSMUA_Achr8G28890_001, GSMUA_Achr5G28670_001, GSMUA_Achr7G19750_001, GSMUA_Achr4G05470_001, GSMUA_Achr8G29980_001, GSMUA_Achr10G11730_001, GSMUA_Achr10G25560_001, GSMUA_Achr7G27640_001, GSMUA_Achr6G09270_001, GSMUA_Achr9G05470_001, GSMUA_Achr6G32550_001, GSMUA_Achr6G09940_001, GSMUA_Achr5G06130_001, GSMUA_Achr3G00380_001, GSMUA_Achr6G33100_001, GSMUA_Achr1G19930_001, GSMUA_Achr2G09350_001, GSMUA_Achr9G10330_001, GSMUA_Achr4G32650_001, GSMUA_Achr8G18780_001, GSMUA_Achr7G13250_001, GSMUA_Achr6G36810_001, GSMUA_Achr3G31880_001, GSMUA_AchrUn_randomG23550_001, GSMUA_Achr4G15090_001,
GSMUA_Achr6G14240_001, GSMUA_Achr4G22410_001, GSMUA_Achr7G26390_001, GSMUA_Achr7G15970_001, GSMUA_Achr2G21220_001, GSMUA_Achr1G00450_001, GSMUA_Achr9G28610_001, GSMUA_AchrUn_randomG19210_001, GSMUA_Achr1G06110_001, GSMUA_Achr2G07530_001, GSMUA_Achr10G00270_001, GSMUA_Achr11G13620_001, GSMUA_Achr9G19550_001, GSMUA_Achr8G16060_001, GSMUA_Achr10G10200_001, GSMUA_Achr10G22850_001, GSMUA_Achr3G00330_001, GSMUA_Achr9G21780_001, GSMUA_AchrUn_randomG14100_001, GSMUA_Achr8G27320_001, GSMUA_Achr4G27130_001, GSMUA_Achr3G21380_001, GSMUA_Achr1G23140_001, GSMUA_Achr11G25130_001, GSMUA_Achr11G06272_001,
GSMUA_Achr5G25910_001, GSMUA_Achr9G23430_001, GSMUA_Achr10G06540_001, GSMUA_Achr5G25870_001, GSMUA_Achr9G18680_001, GSMUA_Achr11G24050_001, GSMUA_Achr4G27930_001, GSMUA_Achr10G04390_001, GSMUA_Achr7G17680_001, GSMUA_Achr7G22300_001, GSMUA_Achr5G11410_001, GSMUA_Achr6G23460_001, GSMUA_Achr9G04400_001, GSMUA_Achr7G26380_001, GSMUA_Achr8G20380_001, GSMUA_Achr6G07840_001, GSMUA_Achr7G26780_001, GSMUA_Achr8G04200_001, GSMUA_Achr5G23270_001, GSMUA_Achr2G06310_001, GSMUA_Achr1G17030_001, GSMUA_Achr9G13330_001, GSMUA_Achr9G25480_001, GSMUA_Achr2G08950_001, GSMUA_Achr10G11990_001,
GSMUA_Achr11G17060_001, GSMUA_AchrUn_randomG15450_001, GSMUA_Achr2G09370_001, GSMUA_Achr11G11250_001, GSMUA_Achr1G01600_001, GSMUA_Achr9G06640_001, GSMUA_Achr8G32440_001, GSMUA_Achr10G24120_001, GSMUA_AchrUn_randomG02320_001, GSMUA_Achr11G19390_001, GSMUA_Achr2G07220_001, GSMUA_AchrUn_randomG12440_001, GSMUA_Achr7G19490_001, GSMUA_Achr10G30530_001, GSMUA_Achr6G09470_001, GSMUA_Achr11G14220_001, GSMUA_Achr7G09630_001, GSMUA_Achr4G04780_001, GSMUA_AchrUn_randomG14680_001, GSMUA_Achr11G24700_001, GSMUA_Achr6G26990_001, GSMUA_Achr9G27130_001, GSMUA_Achr8G18020_001, GSMUA_Achr9G29020_001, GSMUA_Achr4G06260_001,
GSMUA_Achr10G03930_001, GSMUA_Achr5G20640_001, GSMUA_AchrUn_randomG11340_001, GSMUA_Achr8G19290_001, GSMUA_Achr4G08370_001, GSMUA_Achr10G21970_001, GSMUA_AchrUn_randomG03202_001, GSMUA_Achr1G04720_001, GSMUA_Achr3G22510_001, GSMUA_AchrUn_randomG20190_001, GSMUA_Achr4G32190_001, GSMUA_Achr1G27070_001, GSMUA_AchrUn_randomG06770_001, GSMUA_Achr9G22520_001, GSMUA_Achr7G10980_001, GSMUA_AchrUn_randomG15070_001, GSMUA_Achr6G01220_001, GSMUA_AchrUn_randomG07870_001, GSMUA_Achr11G12660_001, GSMUA_Achr11G16030_001, GSMUA_Achr7G08510_001, GSMUA_Achr3G10850_001, GSMUA_Achr10G25990_001, GSMUA_Achr9G25450_001, GSMUA_Achr9G22230_001,
GSMUA_Achr5G06270_001, GSMUA_Achr7G23050_001, GSMUA_Achr9G17470_001, GSMUA_Achr2G10490_001, GSMUA_Achr9G25980_001, GSMUA_Achr5G12430_001, GSMUA_AchrUn_randomG20140_001, GSMUA_Achr9G13560_001, GSMUA_Achr3G18860_001, GSMUA_Achr11G15020_001, GSMUA_Achr10G14430_001, GSMUA_Achr4G10260_001, GSMUA_Achr7G04670_001, GSMUA_Achr8G09780_001, GSMUA_Achr8G28560_001, GSMUA_Achr3G29830_001, GSMUA_Achr8G13280_001, GSMUA_Achr1G08080_001, GSMUA_Achr4G06430_001, GSMUA_Achr9G00490_001, GSMUA_Achr11G01420_001, GSMUA_Achr5G23440_001, GSMUA_Achr8G03840_001, GSMUA_Achr4G32900_001, GSMUA_Achr2G13200_001,
GSMUA_Achr4G18460_001, GSMUA_Achr2G08790_001, GSMUA_Achr8G01900_001, GSMUA_Achr5G03300_001, GSMUA_AchrUn_randomG04890_001, GSMUA_Achr3G28920_001, GSMUA_Achr1G22880_001, GSMUA_Achr2G01880_001, GSMUA_Achr9G18980_001, GSMUA_Achr7G13740_001, GSMUA_Achr7G01560_001, GSMUA_Achr8G22790_001, GSMUA_Achr5G11940_001, GSMUA_Achr7G25070_001, GSMUA_Achr8G25840_001, GSMUA_Achr6G27270_001, GSMUA_Achr1G20980_001, GSMUA_Achr11G15630_001, GSMUA_Achr7G03070_001, GSMUA_Achr3G29250_001, GSMUA_Achr10G18070_001, GSMUA_Achr9G06170_001, GSMUA_Achr5G22340_001, GSMUA_Achr7G25560_001, GSMUA_Achr10G30180_001,
GSMUA_Achr10G17720_001, GSMUA_Achr2G03430_001, GSMUA_Achr4G09980_001, GSMUA_Achr7G09960_001, GSMUA_Achr1G20630_001, GSMUA_Achr9G19320_001, GSMUA_Achr10G03090_001, GSMUA_Achr10G08280_001, GSMUA_Achr10G18820_001, GSMUA_Achr4G33230_001, GSMUA_Achr10G17390_001, GSMUA_Achr3G22890_001, GSMUA_Achr11G10440_001, GSMUA_Achr7G09190_001, GSMUA_AchrUn_randomG14000_001, GSMUA_Achr5G12420_001, GSMUA_Achr8G26820_001, GSMUA_Achr7G06450_001, GSMUA_Achr3G26270_001, GSMUA_Achr7G15670_001, GSMUA_Achr1G15950_001, GSMUA_Achr8G30690_001, GSMUA_Achr4G24270_001, GSMUA_Achr9G06870_001, GSMUA_Achr7G01870_001,
GSMUA_Achr5G05520_001, GSMUA_Achr2G22320_001, GSMUA_Achr6G05300_001, GSMUA_Achr9G13150_001, GSMUA_Achr9G01390_001, GSMUA_Achr6G20920_001, GSMUA_Achr6G27750_001, GSMUA_Achr1G23750_001, GSMUA_Achr6G34120_001, GSMUA_Achr3G13190_001, GSMUA_Achr5G13550_001, GSMUA_Achr8G12890_001, GSMUA_Achr2G15620_001, GSMUA_Achr7G17880_001, GSMUA_Achr8G16810_001, GSMUA_Achr4G11510_001, GSMUA_Achr4G26890_001, GSMUA_Achr5G28350_001, GSMUA_Achr3G13480_001, GSMUA_Achr11G11720_001, GSMUA_Achr2G01860_001, GSMUA_Achr9G29270_001, GSMUA_Achr1G21970_001, GSMUA_Achr3G16500_001, GSMUA_Achr10G28950_001,
GSMUA_Achr11G19560_001, GSMUA_Achr5G23780_001, GSMUA_Achr4G07390_001, GSMUA_Achr6G30130_001, GSMUA_Achr2G09790_001, GSMUA_Achr8G33590_001, GSMUA_Achr6G35610_001, GSMUA_Achr6G15430_001, GSMUA_Achr1G14790_001, GSMUA_Achr7G17190_001, GSMUA_Achr8G27200_001, GSMUA_Achr4G21130_001, GSMUA_Achr11G09760_001, GSMUA_Achr1G07850_001, GSMUA_Achr11G11910_001, GSMUA_Achr9G30970_001, GSMUA_Achr8G17230_001, GSMUA_Achr6G05570_001, GSMUA_Achr6G06570_001, GSMUA_Achr5G09550_001, GSMUA_Achr2G05560_001, GSMUA_Achr5G25960_001, GSMUA_Achr6G16940_001, GSMUA_Achr10G21060_001, GSMUA_Achr3G14580_001,
GSMUA_Achr4G29920_001, GSMUA_Achr3G22660_001, GSMUA_Achr11G07480_001, GSMUA_Achr4G18730_001, GSMUA_Achr8G05220_001, GSMUA_Achr6G18620_001, GSMUA_Achr8G05880_001, GSMUA_Achr3G30770_001, GSMUA_Achr9G28710_001, GSMUA_Achr11G07460_001, GSMUA_Achr4G05140_001, GSMUA_AchrUn_randomG20160_001, GSMUA_Achr9G25310_001, GSMUA_Achr10G09750_001, GSMUA_Achr6G06040_001, GSMUA_Achr3G14740_001, GSMUA_Achr2G12682_001, GSMUA_Achr11G17830_001, GSMUA_Achr4G11470_001, GSMUA_Achr6G08240_001, GSMUA_Achr3G27080_001, GSMUA_Achr8G22770_001, GSMUA_Achr8G17090_001, GSMUA_Achr9G20710_001, GSMUA_Achr8G13740_001,
GSMUA_Achr6G08580_001, GSMUA_Achr11G06200_001, GSMUA_Achr8G02970_001, GSMUA_Achr3G16700_001, GSMUA_Achr7G11640_001, GSMUA_Achr10G21800_001, GSMUA_Achr7G15520_001, GSMUA_Achr8G01940_001, GSMUA_Achr8G29580_001, GSMUA_Achr1G01220_001, GSMUA_Achr1G26840_001, GSMUA_Achr3G10340_001, GSMUA_Achr9G07200_001, GSMUA_Achr2G18960_001, GSMUA_Achr1G00620_001, GSMUA_Achr8G10970_001, GSMUA_Achr10G09490_001, GSMUA_Achr9G01020_001, GSMUA_Achr11G08880_001, GSMUA_Achr11G16720_001, GSMUA_Achr6G16610_001, GSMUA_Achr9G16720_001, GSMUA_Achr10G05530_001, GSMUA_Achr9G00870_001, GSMUA_Achr10G27010_001,
GSMUA_Achr11G06390_001, GSMUA_Achr9G21130_001, GSMUA_Achr2G07730_001, GSMUA_Achr5G04810_001, GSMUA_Achr3G05460_001, GSMUA_Achr10G00700_001, GSMUA_Achr9G01350_001, GSMUA_Achr1G06870_001, GSMUA_Achr9G07310_001, GSMUA_Achr8G09620_001, GSMUA_Achr7G24850_001, GSMUA_Achr8G01270_001, GSMUA_Achr8G31720_001, GSMUA_Achr9G02070_001, GSMUA_Achr10G11270_001, GSMUA_Achr8G13390_001, GSMUA_Achr3G00720_001, GSMUA_Achr3G15760_001, GSMUA_Achr2G04270_001, GSMUA_Achr5G05160_001, GSMUA_Achr10G29650_001, GSMUA_Achr8G09210_001, GSMUA_Achr1G22050_001, GSMUA_Achr1G19270_001, GSMUA_Achr7G04840_001,
GSMUA_Achr10G08970_001, GSMUA_Achr1G20800_001, GSMUA_Achr5G29450_001, GSMUA_Achr5G18800_001, GSMUA_Achr1G11620_001, GSMUA_Achr1G04500_001, GSMUA_Achr3G19680_001, GSMUA_Achr1G19520_001, GSMUA_Achr2G17030_001, GSMUA_Achr7G16130_001, GSMUA_Achr6G28420_001, GSMUA_Achr4G07750_001, GSMUA_Achr6G21830_001, GSMUA_Achr10G26820_001, GSMUA_Achr7G08910_001, GSMUA_AchrUn_randomG05960_001, GSMUA_Achr5G23230_001, GSMUA_Achr9G10630_001, GSMUA_Achr10G00200_001, GSMUA_Achr11G23740_001, GSMUA_Achr6G07100_001, GSMUA_Achr10G23870_001, GSMUA_Achr9G03670_001, GSMUA_Achr4G17330_001, GSMUA_Achr5G12550_001,
GSMUA_Achr2G09690_001, GSMUA_Achr5G03060_001, GSMUA_Achr7G25770_001, GSMUA_Achr8G03220_001, GSMUA_Achr11G01880_001, GSMUA_Achr3G24770_001, GSMUA_Achr11G09220_001, GSMUA_Achr7G18720_001, GSMUA_Achr3G00530_001, GSMUA_Achr9G19780_001, GSMUA_Achr4G19940_001, GSMUA_AchrUn_randomG19180_001, GSMUA_Achr10G13910_001, GSMUA_Achr7G23280_001, GSMUA_Achr7G06800_001, GSMUA_Achr10G10260_001, GSMUA_Achr4G02780_001, GSMUA_Achr9G19140_001, GSMUA_Achr9G02410_001, GSMUA_Achr6G32520_001, GSMUA_Achr9G30280_001, GSMUA_Achr1G22560_001, GSMUA_Achr11G25220_001, GSMUA_Achr8G30240_001, GSMUA_Achr1G06090_001,
GSMUA_Achr10G25360_001, GSMUA_Achr9G28980_001, GSMUA_Achr11G06460_001, GSMUA_Achr5G04520_001, GSMUA_Achr1G12310_001, GSMUA_Achr11G24490_001, GSMUA_Achr4G20880_001, GSMUA_Achr4G12750_001, GSMUA_AchrUn_randomG17920_001, GSMUA_Achr5G04580_001, GSMUA_Achr5G21120_001, GSMUA_Achr8G04310_001, GSMUA_Achr7G10570_001, GSMUA_Achr3G13720_001, GSMUA_Achr8G05440_001, GSMUA_AchrUn_randomG25340_001, GSMUA_Achr8G16670_001, GSMUA_Achr4G20080_001, GSMUA_Achr5G08660_001, GSMUA_Achr7G22710_001, GSMUA_Achr3G19410_001, GSMUA_Achr3G29410_001, GSMUA_Achr10G30090_001, GSMUA_Achr4G32880_001, GSMUA_AchrUn_randomG03650_001,
GSMUA_Achr3G19280_001, GSMUA_Achr6G06910_001, GSMUA_AchrUn_randomG12120_001, GSMUA_Achr4G11170_001, GSMUA_Achr4G02690_001, GSMUA_Achr8G12130_001, GSMUA_Achr4G05630_001, GSMUA_AchrUn_randomG21300_001, GSMUA_Achr6G11830_001, GSMUA_Achr5G18720_001, GSMUA_Achr1G11310_001, GSMUA_Achr10G20840_001, GSMUA_Achr1G27080_001, GSMUA_Achr4G06350_001, GSMUA_Achr4G30170_001, GSMUA_Achr4G32960_001, GSMUA_Achr6G11220_001, GSMUA_Achr11G10410_001, GSMUA_Achr3G07820_001, GSMUA_Achr11G07970_001, GSMUA_Achr4G10800_001, GSMUA_AchrUn_randomG05090_001, GSMUA_Achr6G08330_001, GSMUA_Achr9G00750_001, GSMUA_Achr6G04440_001,
GSMUA_Achr7G18970_001, GSMUA_Achr1G08716_001, GSMUA_Achr6G12980_001, GSMUA_Achr9G14250_001, GSMUA_Achr5G02400_001, GSMUA_Achr8G27650_001, GSMUA_Achr1G15170_001, GSMUA_Achr5G10450_001, GSMUA_Achr6G26340_001, GSMUA_Achr2G07590_001, GSMUA_Achr4G31210_001, GSMUA_Achr9G10070_001, GSMUA_Achr4G10880_001, GSMUA_Achr8G33610_001, GSMUA_AchrUn_randomG22120_001, GSMUA_Achr1G07170_001, GSMUA_Achr9G05370_001, GSMUA_Achr7G07580_001, GSMUA_Achr5G01100_001, GSMUA_Achr4G07070_001, GSMUA_Achr1G14990_001, GSMUA_Achr8G13180_001, GSMUA_Achr3G04610_001, GSMUA_Achr3G24150_001, GSMUA_AchrUn_randomG00400_001,
GSMUA_Achr3G26190_001, GSMUA_Achr11G24440_001, GSMUA_Achr10G26290_001, GSMUA_Achr11G02270_001, GSMUA_Achr8G24520_001, GSMUA_Achr6G08910_001, GSMUA_Achr6G34840_001, GSMUA_Achr3G09540_001, GSMUA_Achr10G28690_001, GSMUA_AchrUn_randomG28250_001, GSMUA_Achr4G08710_001, GSMUA_Achr11G05570_001, GSMUA_Achr11G12130_001, GSMUA_Achr8G22830_001, GSMUA_Achr2G11410_001, GSMUA_Achr4G09690_001, GSMUA_Achr3G01930_001, GSMUA_Achr7G08750_001, GSMUA_Achr3G20360_001, GSMUA_Achr5G09470_001, GSMUA_Achr10G18720_001, GSMUA_AchrUn_randomG11070_001, GSMUA_AchrUn_randomG03960_001, GSMUA_Achr11G25680_001, GSMUA_Achr9G14590_001,
GSMUA_Achr9G27470_001, GSMUA_Achr11G12780_001, GSMUA_Achr5G08220_001, GSMUA_Achr9G27990_001, GSMUA_Achr1G05520_001, GSMUA_Achr11G09410_001, GSMUA_Achr9G17100_001, GSMUA_Achr8G06590_001, GSMUA_Achr1G15040_001, GSMUA_Achr11G21570_001, GSMUA_Achr2G17233_001, GSMUA_Achr9G24970_001, GSMUA_Achr3G11280_001, GSMUA_Achr7G06390_001, GSMUA_Achr11G13610_001, GSMUA_Achr10G19640_001, GSMUA_Achr7G00890_001, GSMUA_Achr8G27210_001, GSMUA_Achr10G00980_001, GSMUA_Achr3G21690_001, GSMUA_Achr1G07820_001, GSMUA_Achr6G13220_001, GSMUA_Achr4G19550_001, GSMUA_Achr3G09230_001, GSMUA_Achr8G15910_001,
GSMUA_Achr3G15490_001, GSMUA_Achr8G30570_001, GSMUA_Achr10G21920_001, GSMUA_Achr8G24450_001, GSMUA_Achr10G14230_001, GSMUA_AchrUn_randomG10700_001, GSMUA_Achr6G16810_001, GSMUA_Achr10G04810_001, GSMUA_Achr3G24060_001, GSMUA_Achr5G10800_001, GSMUA_Achr6G06350_001, GSMUA_Achr8G19140_001, GSMUA_Achr3G30250_001, GSMUA_Achr6G03310_001, GSMUA_Achr8G33170_001, GSMUA_AchrUn_randomG20660_001, GSMUA_Achr6G18710_001, GSMUA_Achr3G29340_001, GSMUA_Achr9G03830_001, GSMUA_AchrUn_randomG04300_001, GSMUA_AchrUn_randomG07830_001, GSMUA_Achr8G05830_001, GSMUA_Achr10G20150_001, GSMUA_Achr6G06560_001, GSMUA_Achr10G31490_001,
GSMUA_Achr5G28810_001, GSMUA_Achr11G09740_001, GSMUA_Achr4G19670_001, GSMUA_Achr11G25060_001, GSMUA_Achr9G15870_001, GSMUA_Achr7G06600_001, GSMUA_Achr2G19920_001, GSMUA_Achr10G09860_001, GSMUA_Achr4G32122_001, GSMUA_Achr6G18020_001, GSMUA_Achr3G18270_001, GSMUA_Achr10G07370_001, GSMUA_AchrUn_randomG05400_001, GSMUA_Achr3G19620_001, GSMUA_Achr9G02170_001, GSMUA_Achr8G02430_001, GSMUA_Achr10G16070_001, GSMUA_Achr1G23260_001, GSMUA_Achr4G33390_001, GSMUA_Achr1G05230_001, GSMUA_Achr5G02370_001, GSMUA_Achr2G06380_001, GSMUA_AchrUn_randomG29080_001, GSMUA_Achr4G27262_001, GSMUA_Achr4G11230_001,
GSMUA_Achr1G03580_001, GSMUA_Achr3G32520_001, GSMUA_Achr10G14460_001, GSMUA_Achr6G17360_001, GSMUA_Achr5G18810_001, GSMUA_Achr1G18980_001, GSMUA_Achr5G12730_001, GSMUA_Achr9G22820_001, GSMUA_Achr3G03480_001, GSMUA_Achr6G26360_001, GSMUA_Achr7G22020_001, GSMUA_Achr8G13060_001, GSMUA_Achr8G07760_001, GSMUA_Achr4G22860_001, GSMUA_Achr4G11710_001, GSMUA_Achr10G11580_001, GSMUA_Achr10G04600_001, GSMUA_Achr1G27970_001, GSMUA_Achr4G29380_001, GSMUA_Achr7G23950_001, GSMUA_Achr10G00280_001, GSMUA_Achr8G20900_001, GSMUA_Achr6G35920_001, GSMUA_Achr9G14300_001, GSMUA_Achr4G33420_001,
GSMUA_Achr6G36050_001, GSMUA_Achr10G03230_001, GSMUA_Achr9G08540_001, GSMUA_Achr1G03280_001, GSMUA_Achr5G12950_001, GSMUA_Achr6G21750_001, GSMUA_Achr10G28540_001, GSMUA_Achr10G11160_001, GSMUA_Achr8G10720_001, GSMUA_Achr3G05120_001, GSMUA_Achr9G07840_001, GSMUA_Achr7G07500_001, GSMUA_Achr1G07670_001, GSMUA_Achr1G24170_001, GSMUA_Achr9G08480_001, GSMUA_Achr5G15860_001, GSMUA_Achr3G00970_001, GSMUA_Achr5G20130_001, GSMUA_Achr6G27020_001, GSMUA_Achr3G03220_001, GSMUA_Achr4G12960_001, GSMUA_AchrUn_randomG20970_001, GSMUA_Achr4G08680_001, GSMUA_AchrUn_randomG15130_001, GSMUA_Achr1G17920_001,
GSMUA_Achr10G05170_001, GSMUA_Achr5G05120_001, GSMUA_Achr10G21710_001, GSMUA_Achr5G12240_001, GSMUA_Achr3G18140_001, GSMUA_Achr7G03860_001, GSMUA_AchrUn_randomG08200_001, GSMUA_Achr9G18260_001, GSMUA_Achr7G03770_001, GSMUA_Achr4G06820_001, GSMUA_Achr4G30030_001, GSMUA_Achr8G29380_001, GSMUA_Achr7G26330_001, GSMUA_Achr8G10060_001, GSMUA_Achr8G33260_001, GSMUA_AchrUn_randomG26880_001, GSMUA_Achr2G16810_001, GSMUA_Achr5G14010_001, GSMUA_Achr8G07320_001, GSMUA_Achr9G06570_001, GSMUA_Achr9G04540_001, GSMUA_Achr3G20950_001, GSMUA_Achr1G10950_001, GSMUA_Achr1G11220_001, GSMUA_Achr10G31350_001,
GSMUA_Achr3G19130_001, GSMUA_Achr4G06360_001, GSMUA_Achr5G09460_001, GSMUA_Achr11G24670_001, GSMUA_Achr8G26040_001, GSMUA_Achr2G18580_001, GSMUA_Achr7G20850_001, GSMUA_Achr2G22510_001, GSMUA_Achr3G03540_001, GSMUA_Achr9G09910_001, GSMUA_Achr7G12370_001, GSMUA_Achr9G11530_001, GSMUA_Achr4G20300_001, GSMUA_Achr8G16740_001, GSMUA_Achr4G06650_001, GSMUA_Achr5G17830_001, GSMUA_Achr6G06240_001, GSMUA_Achr8G27330_001, GSMUA_Achr3G03350_001, GSMUA_Achr6G14130_001, GSMUA_Achr5G28630_001, GSMUA_Achr3G17530_001, GSMUA_Achr3G31780_001, GSMUA_Achr4G03680_001, GSMUA_Achr5G28160_001,
GSMUA_Achr2G04020_001, GSMUA_Achr9G21930_001, GSMUA_Achr10G02780_001, GSMUA_Achr8G00210_001, GSMUA_Achr10G00020_001, GSMUA_AchrUn_randomG04410_001, GSMUA_Achr3G19670_001, GSMUA_Achr9G05890_001, GSMUA_Achr8G08680_001, GSMUA_Achr9G26260_001, GSMUA_Achr1G20772_001, GSMUA_Achr3G25560_001, GSMUA_Achr7G04720_001, GSMUA_Achr8G19240_001, GSMUA_Achr6G28570_001, GSMUA_Achr10G11570_001, GSMUA_AchrUn_randomG01830_001, GSMUA_Achr11G06240_001, GSMUA_Achr6G11130_001, GSMUA_Achr5G18290_001, GSMUA_Achr9G16090_001, GSMUA_Achr11G08640_001, GSMUA_Achr3G15210_001, GSMUA_Achr9G13580_001, GSMUA_Achr5G24950_001,
GSMUA_Achr1G02160_001, GSMUA_Achr2G03680_001, GSMUA_Achr6G12370_001, GSMUA_AchrUn_randomG25200_001, GSMUA_Achr2G02750_001, GSMUA_Achr5G10650_001, GSMUA_AchrUn_randomG09950_001, GSMUA_Achr6G14800_001, GSMUA_Achr11G26690_001, GSMUA_Achr9G18580_001, GSMUA_AchrUn_randomG01000_001, GSMUA_Achr1G27370_001, GSMUA_Achr7G21530_001, GSMUA_Achr3G04250_001, GSMUA_Achr8G05280_001, GSMUA_Achr11G18870_001, GSMUA_Achr11G08270_001, GSMUA_Achr9G07630_001, GSMUA_Achr6G01230_001, GSMUA_Achr5G28870_001, GSMUA_Achr3G11730_001, GSMUA_Achr11G04580_001, GSMUA_Achr3G02080_001, GSMUA_Achr4G10730_001, GSMUA_Achr6G05722_001,
GSMUA_Achr11G02590_001, GSMUA_Achr2G15480_001, GSMUA_Achr6G20170_001, GSMUA_Achr3G26650_001, GSMUA_Achr2G11270_001, GSMUA_Achr1G17130_001, GSMUA_Achr1G22760_001, GSMUA_Achr4G10720_001, GSMUA_Achr7G06080_001, GSMUA_Achr6G13390_001, GSMUA_Achr4G33400_001, GSMUA_Achr4G01010_001, GSMUA_Achr1G03260_001, GSMUA_Achr10G01500_001, GSMUA_Achr6G05840_001, GSMUA_Achr8G08000_001, GSMUA_Achr6G32730_001, GSMUA_Achr4G24050_001, GSMUA_Achr3G08830_001, GSMUA_Achr3G03960_001, GSMUA_Achr7G12100_001, GSMUA_Achr9G22480_001, GSMUA_Achr4G20100_001, GSMUA_Achr6G30840_001, GSMUA_Achr11G03060_001,
GSMUA_Achr10G17620_001, GSMUA_Achr5G20940_001, GSMUA_Achr7G25610_001, GSMUA_Achr5G11880_001, GSMUA_Achr10G15500_001, GSMUA_Achr11G00080_001, GSMUA_Achr3G25030_001, GSMUA_Achr8G17240_001, GSMUA_Achr3G05880_001, GSMUA_Achr11G01530_001, GSMUA_Achr7G15190_001, GSMUA_Achr10G11870_001, GSMUA_Achr5G23640_001, GSMUA_Achr8G20510_001, GSMUA_Achr7G05860_001, GSMUA_Achr3G21020_001, GSMUA_Achr9G03180_001, GSMUA_Achr8G11300_001, GSMUA_Achr6G11200_001, GSMUA_Achr3G18150_001, GSMUA_Achr5G12280_001, GSMUA_Achr8G20450_001, GSMUA_Achr3G05110_001, GSMUA_Achr7G26840_001, GSMUA_Achr11G14050_001,
GSMUA_Achr6G17740_001, GSMUA_Achr7G05070_001, GSMUA_Achr7G08680_001, GSMUA_Achr6G15120_001, GSMUA_Achr2G14800_001, GSMUA_Achr2G18850_001, GSMUA_Achr9G02160_001, GSMUA_Achr7G03760_001, GSMUA_Achr6G36780_001, GSMUA_Achr1G16292_001, GSMUA_Achr5G07550_001, GSMUA_Achr1G10440_001, GSMUA_Achr2G12300_001, GSMUA_Achr8G15560_001, GSMUA_Achr7G17640_001, GSMUA_Achr2G19340_001, GSMUA_Achr3G19480_001, GSMUA_Achr6G03080_001, GSMUA_Achr7G24210_001, GSMUA_Achr2G10430_001, GSMUA_Achr2G03360_001, GSMUA_Achr6G11080_001, GSMUA_Achr2G12110_001, GSMUA_Achr6G33150_001, GSMUA_Achr8G21070_001,
GSMUA_Achr3G14550_001, GSMUA_Achr11G16190_001, GSMUA_Achr1G23070_001, GSMUA_Achr6G16750_001, GSMUA_Achr8G09040_001, GSMUA_Achr6G16070_001, GSMUA_Achr8G32490_001, GSMUA_Achr8G04970_001, GSMUA_Achr8G07530_001, GSMUA_Achr6G05800_001, GSMUA_Achr4G12910_001, GSMUA_Achr2G19510_001, GSMUA_Achr10G27900_001, GSMUA_Achr2G17232_001, GSMUA_Achr3G02320_001, GSMUA_Achr6G04430_001, GSMUA_Achr6G27160_001, GSMUA_Achr10G24020_001, GSMUA_Achr5G29010_001, GSMUA_Achr11G24070_001, GSMUA_Achr7G22130_001, GSMUA_Achr2G09770_001, GSMUA_Achr9G06180_001, GSMUA_Achr6G03340_001, GSMUA_Achr7G16990_001,
GSMUA_AchrUn_randomG28490_001, GSMUA_Achr11G01410_001, GSMUA_Achr1G18650_001, GSMUA_Achr8G06090_001, GSMUA_Achr6G23522_001, GSMUA_Achr3G21140_001, GSMUA_Achr7G14320_001, GSMUA_Achr11G06450_001, GSMUA_Achr1G17930_001, GSMUA_Achr10G13970_001, GSMUA_Achr11G09770_001, GSMUA_Achr7G20700_001, GSMUA_Achr3G02880_001, GSMUA_Achr5G29310_001, GSMUA_Achr7G02810_001, GSMUA_AchrUn_randomG22940_001, GSMUA_Achr6G04160_001, GSMUA_Achr5G25520_001, GSMUA_Achr4G10080_001, GSMUA_Achr6G16230_001, GSMUA_Achr10G24090_001, GSMUA_Achr10G06250_001, GSMUA_Achr6G05470_001, GSMUA_Achr9G05460_001, GSMUA_Achr8G14680_001,
GSMUA_Achr4G29110_001, GSMUA_Achr6G01960_001, GSMUA_Achr2G01220_001, GSMUA_Achr4G30522_001, GSMUA_Achr7G25350_001, GSMUA_Achr3G08020_001, GSMUA_Achr11G03130_001, GSMUA_Achr5G15880_001, GSMUA_Achr10G18150_001, GSMUA_AchrUn_randomG18760_001, GSMUA_Achr9G26590_001, GSMUA_Achr6G14720_001, GSMUA_Achr1G21900_001, GSMUA_Achr1G07590_001, GSMUA_Achr9G28720_001, GSMUA_Achr6G34940_001, GSMUA_Achr3G06760_001, GSMUA_Achr6G34620_001, GSMUA_Achr4G18750_001, GSMUA_Achr9G07660_001, GSMUA_Achr7G14190_001, GSMUA_Achr10G06750_001, GSMUA_Achr5G20230_001, GSMUA_Achr8G31730_001, GSMUA_Achr4G32760_001,
GSMUA_Achr7G18350_001, GSMUA_Achr10G05920_001, GSMUA_Achr2G11820_001, GSMUA_Achr6G00990_001, GSMUA_Achr8G00770_001, GSMUA_Achr7G10790_001, GSMUA_AchrUn_randomG11440_001, GSMUA_Achr3G30210_001, GSMUA_Achr8G06920_001, GSMUA_Achr7G16630_001, GSMUA_Achr11G06180_001, GSMUA_Achr6G26320_001, GSMUA_Achr2G00220_001, GSMUA_Achr7G07960_001, GSMUA_Achr3G21650_001, GSMUA_Achr9G19630_001, GSMUA_Achr11G25280_001, GSMUA_Achr2G16350_001, GSMUA_Achr6G14360_001, GSMUA_Achr6G23590_001, GSMUA_Achr8G09370_001, GSMUA_Achr9G16650_001, GSMUA_Achr9G30530_001, GSMUA_Achr9G24480_001, GSMUA_Achr10G21250_001,
GSMUA_Achr6G06630_001, GSMUA_Achr1G17980_001, GSMUA_Achr8G16800_001, GSMUA_Achr9G25560_001, GSMUA_Achr3G12880_001, GSMUA_Achr11G14870_001, GSMUA_Achr11G12170_001, GSMUA_AchrUn_randomG18400_001, GSMUA_Achr10G11770_001, GSMUA_Achr3G20040_001, GSMUA_Achr4G08940_001, GSMUA_Achr3G01730_001, GSMUA_Achr5G17100_001, GSMUA_Achr4G28530_001, GSMUA_Achr10G17950_001, GSMUA_Achr10G03350_001, GSMUA_Achr1G27480_001, GSMUA_Achr9G19560_001, GSMUA_Achr11G26680_001, GSMUA_Achr3G10910_001, GSMUA_Achr3G01950_001, GSMUA_Achr4G25100_001, GSMUA_Achr5G16410_001, GSMUA_Achr8G04470_001, GSMUA_Achr1G13430_001,
GSMUA_Achr11G18480_001, GSMUA_Achr5G08230_001, GSMUA_Achr6G29730_001, GSMUA_Achr6G36350_001, GSMUA_Achr7G00420_001, GSMUA_Achr9G07420_001, GSMUA_AchrUn_randomG04630_001, GSMUA_Achr4G14130_001, GSMUA_AchrUn_randomG12080_001, GSMUA_Achr9G05000_001, GSMUA_AchrUn_randomG25590_001, GSMUA_Achr3G03080_001, GSMUA_Achr8G04280_001, GSMUA_AchrUn_randomG02240_001, GSMUA_Achr3G19240_001, GSMUA_Achr6G30210_001, GSMUA_Achr2G07180_001, GSMUA_Achr4G32750_001, GSMUA_AchrUn_randomG17930_001, GSMUA_Achr7G02560_001, GSMUA_Achr4G06140_001, GSMUA_Achr11G05690_001, GSMUA_Achr4G12830_001, GSMUA_Achr9G28530_001, GSMUA_Achr3G23960_001,
GSMUA_Achr2G17160_001, GSMUA_AchrUn_randomG17200_001, GSMUA_Achr11G17500_001, GSMUA_Achr1G24720_001, GSMUA_Achr10G05640_001, GSMUA_Achr2G13780_001, GSMUA_Achr5G01210_001, GSMUA_Achr11G07980_001, GSMUA_Achr11G06050_001, GSMUA_Achr1G08150_001, GSMUA_Achr3G28860_001, GSMUA_Achr4G18910_001, GSMUA_Achr7G17230_001, GSMUA_Achr4G25640_001, GSMUA_Achr10G07920_001, GSMUA_Achr6G21050_001, GSMUA_Achr2G22620_001, GSMUA_Achr7G04460_001, GSMUA_Achr2G22410_001, GSMUA_Achr2G15360_001, GSMUA_Achr6G17000_001, GSMUA_Achr7G08560_001, GSMUA_Achr4G09370_001, GSMUA_Achr4G10220_001, GSMUA_Achr4G30270_001,
GSMUA_Achr10G00600_001, GSMUA_AchrUn_randomG03020_001, GSMUA_Achr10G09440_001, GSMUA_Achr4G10200_001, GSMUA_Achr10G03040_001, GSMUA_Achr9G20900_001, GSMUA_Achr1G03830_001, GSMUA_Achr2G16700_001, GSMUA_Achr8G20980_001, GSMUA_Achr7G23130_001, GSMUA_Achr8G19410_001, GSMUA_Achr4G31160_001, GSMUA_Achr8G07540_001, GSMUA_Achr9G23790_001, GSMUA_Achr3G01990_001, GSMUA_Achr5G00950_001, GSMUA_Achr8G16290_001, GSMUA_Achr3G28110_001, GSMUA_Achr4G23900_001, GSMUA_AchrUn_randomG23470_001, GSMUA_Achr1G21270_001, GSMUA_AchrUn_randomG26750_001, GSMUA_Achr2G18360_001, GSMUA_Achr7G01150_001, GSMUA_Achr2G04850_001,
GSMUA_Achr6G29780_001, GSMUA_Achr7G20100_001, GSMUA_Achr8G08070_001, GSMUA_Achr10G30140_001, GSMUA_Achr3G22450_001, GSMUA_Achr8G02900_001, GSMUA_Achr1G06330_001, GSMUA_Achr7G24090_001, GSMUA_Achr5G28640_001, GSMUA_Achr4G12920_001, GSMUA_Achr4G23690_001, GSMUA_Achr10G17310_001, GSMUA_Achr5G27500_001, GSMUA_Achr7G26420_001, GSMUA_Achr8G31770_001, GSMUA_Achr11G10930_001, GSMUA_Achr10G29070_001, GSMUA_Achr2G00640_001, GSMUA_Achr2G16200_001, GSMUA_Achr2G10690_001, GSMUA_Achr11G02260_001, GSMUA_Achr6G17050_001, GSMUA_Achr3G06630_001, GSMUA_Achr9G08510_001, GSMUA_Achr7G01190_001,
GSMUA_Achr10G04520_001, GSMUA_AchrUn_randomG02680_001, GSMUA_Achr11G16410_001, GSMUA_Achr9G26790_001, GSMUA_Achr10G00640_001, GSMUA_Achr5G16140_001, GSMUA_Achr5G11540_001, GSMUA_Achr3G01540_001, GSMUA_Achr2G05140_001, GSMUA_AchrUn_randomG01800_001, GSMUA_Achr9G22680_001, GSMUA_Achr8G18400_001, GSMUA_Achr4G07200_001, GSMUA_Achr6G34140_001, GSMUA_Achr4G28510_001, GSMUA_AchrUn_randomG08070_001, GSMUA_AchrUn_randomG12260_001, GSMUA_Achr3G03510_001, GSMUA_Achr2G19990_001, GSMUA_Achr5G00670_001, GSMUA_Achr3G18830_001, GSMUA_Achr4G26080_001, GSMUA_Achr6G08270_001, GSMUA_Achr3G01770_001, GSMUA_Achr8G28870_001
